Tetrahydrofolate interconversion in Gossypium gossypioides

Class: One-carbon metabolism. Proteins placed by automatic annotation (unreviewed entries).

Member: glycine hydroxymethyltransferase (EC 2.1.2.1). Genes: Gogos_012385 (A0A7J9BSG5), Gogos_013693 (A0A7J9BWH7), Gogos_015217 (A0A7J9C166), Gogos_004560 (A0A7J9CGL8), Gogos_003359 (A0A7J9CMB7), Gogos_002405 (A0A7J9CS29), Gogos_021905 (A0A7J9CZQ9)
  (6R)-5,10-methylene-5,6,7,8-tetrahydrofolate + glycine + H2O = (6S)-5,6,7,8-tetrahydrofolate + L-serine [RHEA:15481]
Member: methylenetetrahydrofolate reductase (NADH) (EC 1.5.1.54); methylenetetrahydrofolate reductase [NAD(P)H] (EC 1.5.1.20). Genes: Gogos_013691 (A0A7J9BWM7)
  (6S)-5-methyl-5,6,7,8-tetrahydrofolate + NAD(+) = (6R)-5,10-methylene-5,6,7,8-tetrahydrofolate + NADH + H(+) [RHEA:19821]
